One subsystem of EMBL GEMs Algibacter aquaticus SK 16, a genome-scale metabolic model of Algibacter aquaticus SK 16: 11 reactions and 12 genes.
The model file names no subsystems; reactions are grouped by the subsystem or pathway that their identifiers have in BiGG, VMH, KEGG or MetaCyc, so a group may be only a fragment of its pathway.

1. Oxoglutarate dehydrogenase (dihydrolipoamide S-succinyltransferase), EC 2.3.1.61
   CoA + S Succinyldihydrolipoamide -> Succinyl-CoA + Dihydrolipoamide  (cytosol)
   Genes: WP_069828700.1

2. Succinyl-CoA synthetase (ADP-forming), EC 6.2.1.5
   ATP + CoA + Succinate <-> ADP + Phosphate + Succinyl-CoA  (cytosol)
   Genes: WP_069829996.1 and WP_069831542.1

3. Fumarase, EC 4.2.1.2
   Fumarate + H2O <-> L-Malate  (cytosol)
   Genes: WP_069830110.1

4. Malate dehydrogenase, EC 1.1.1.37
   L-Malate + NAD+ <-> H+ + NADH + Oxaloacetate  (cytosol)
   Genes: WP_069830501.1

5. Citrate synthase, EC 2.3.3.3
   Acetyl-CoA + H2O + Oxaloacetate -> Citrate + CoA + H+  (cytosol)
   Genes: WP_069831935.1

6. Aconitase, EC 4.2.1.3
   Citrate <-> Isocitrate  (cytosol)
   Genes: WP_069831405.1 or WP_069831406.1

7. Aconitase (half-reaction B, Isocitrate hydro-lyase), EC 4.2.1.3
   Cis-Aconitate + H2O <-> Isocitrate  (cytosol)
   Genes: WP_069831406.1

8. Isocitrate dehydrogenase (NADP), EC 1.1.1.42
   Isocitrate + NADP+ <-> 2-Oxoglutarate + CO2 + NADPH  (cytosol)
   Genes: WP_069831468.1

9. 2-Oxogluterate dehydrogenase, EC 2.3.1.61
   2-Oxoglutarate + CoA + NAD+ -> CO2 + NADH + Succinyl-CoA  (cytosol)
   Genes: WP_069828700.1 and WP_069828701.1 and WP_069829623.1

10. 2 oxoglutarate decarboxylase, EC 4.1.1.71
   2-Oxoglutarate + H+ -> CO2 + Succinic semialdehyde  (cytosol)
   Genes: WP_069829828.1

11. Aconitase (half-reaction A, Citrate hydro-lyase), EC 4.2.1.3
   Citrate <-> Cis-Aconitate + H2O  (cytosol)
   Genes: WP_069831406.1

Genes: WP_069831405.1, WP_069831406.1, WP_069828700.1, WP_069828701.1, WP_069829623.1, WP_069831935.1, WP_069830110.1, WP_069831468.1, WP_069830501.1, WP_069829828.1, WP_069829996.1, WP_069831542.1

Subsystem: Citric Acid Cycle